Clusters of the STRING functional association network
Organism: Bos taurus
Each line gives the genes, then the name.

BCL11B, PTCRA, TAL2, LMO1, LYL1, BCL11A -> Mixed, incl. Helix-loop-helix protein TAL-like, and Lymphoid lineage cell migration
FLT3LG, PHF6, SETBP1, FLT3, PTPRJ, ETV6, SH2B3, SLA -> Negative regulation of FLT3, and Vitellogenesis
MAPK8IP1, MAPK7, MAP2K6, DUSP10, MAP3K11, MAP3K2, MAPK6, DUSP9, MAPKAPK5, MAPK4, MAPK13, MAP2K7, NHLRC1, MAP3K1, EPM2A, PTPRR, MAPK8IP2, MAPKAPK3, MAPK11, PTPN3, MAPK10, PTPN5, PRXL2C, CCM2, MAP2K4, HSPB1, SMYD3, MAPK12, MAPK8IP3, MAP3K3, DUSP3, MAPK9, MAPK14, ENSBTAP00000065192, DUSP26, MAP2K5, DUSP2, MAPKAPK2, MAP2K3, MAP4K1, PTPN7, MAPK8 -> Mixed, incl. MAP kinase activity, and Stress-activated MAPK cascade
MAPK8IP1, MAPK7, MAP2K6, DUSP10, MAP3K11, MAP3K2, MAPK6, MAPKAPK5, MAPK4, MAPK13, MAP2K7, MAP3K1, PTPRR, MAPK8IP2, MAPKAPK3, MAPK11, MAPK10, PTPN5, CCM2, MAP2K4, HSPB1, SMYD3, MAPK8IP3, MAP3K3, DUSP3, MAPK9, MAPK14, MAP2K5, MAPKAPK2, MAP2K3, MAP4K1, PTPN7, MAPK8 -> Mixed, incl. MAP kinase activity, and Stress-activated MAPK cascade
MAPK8IP1, MAP2K6, DUSP10, MAP3K11, MAPK6, MAPKAPK5, MAPK4, MAPK13, MAP2K7, MAP3K1, PTPRR, MAPK8IP2, MAPKAPK3, MAPK11, MAPK10, PTPN5, MAP2K4, HSPB1, MAPK8IP3, DUSP3, MAPK9, MAPK14, MAPKAPK2, MAP2K3, MAP4K1, PTPN7, MAPK8 -> Mixed, incl. MAP kinase activity, and Protein-tyrosine phosphatase, KIM-containing
MAP2K6, MAPK6, MAPKAPK5, MAPK4, MAPK13, MAPKAPK3, MAPK11, HSPB1, MAPK14, MAPKAPK2, MAP2K3 -> Mixed, incl. Mitogen-activated protein (MAP) kinase p38-like, and MAP kinase activated protein kinase, C-terminal
MAP2K6, MAPK13, MAPK11, MAPK14, MAPKAPK2, MAP2K3 -> Mitogen-activated protein (MAP) kinase p38-like, and p38MAPK cascade
MAPK8IP1, DUSP10, MAP3K11, MAP2K7, MAP3K1, MAPK8IP2, MAPK10, MAP2K4, MAPK8IP3, MAPK9, MAP4K1, MAPK8 -> Mixed, incl. JUN kinase activity, and JNK-interacting protein 1
MAP2K7, MAP3K1, MAPK10, MAP2K4, MAPK8IP3, MAPK9, MAPK8 -> Mixed, incl. JUN kinase activity, and JNK-interacting protein 3/4
MAPK7, MAP3K2, CCM2, SMYD3, MAP3K3, MAP2K5 -> Mixed, incl. Mitogen-activated protein kinase kinase kinase 2/3, PB1 domain, and Cerebral cavernous malformations 2
LAS1L, WDR18, NOL9, PELP1, TEX10 -> Mixed, incl. Pre-replicative complex, and Polyribonucleotide 5-hydroxyl-kinase Clp1/Grc3
DUSP9, NHLRC1, EPM2A, PRXL2C, DUSP2 -> Protein tyrosine/threonine phosphatase activity, and Habituation
DDIT4, NAB1, NR4A3, GADD45G, NR4A2, AKIRIN2, JUN, FOS, DUSP6, HUWE1, FOSL1, NAB2, FOSB, SPRY4, ETV4, ATF3, PHLDA1, EGR1, NFKBIZ, ZC3H12A, IER3, JUNB, DUSP1, KLF9, IER2, ARC, FOSL2, EGR4, GADD45A, GADD45B, DUSP4, ZFP36, EGR2, NR4A1, EGR3, JUND, MAP3K4, KLF10, KLF6, CEBPD -> Mixed, incl. AP-1 transcription factor, and Orphan nuclear receptor
DDIT4, NAB1, NR4A3, GADD45G, NR4A2, AKIRIN2, JUN, FOS, HUWE1, FOSL1, NAB2, FOSB, ATF3, EGR1, NFKBIZ, ZC3H12A, IER3, JUNB, DUSP1, KLF9, IER2, ARC, FOSL2, EGR4, GADD45A, GADD45B, ZFP36, EGR2, NR4A1, EGR3, JUND, MAP3K4, KLF10, KLF6, CEBPD -> Mixed, incl. AP-1 transcription factor, and Orphan nuclear receptor
NAB1, NR4A3, NR4A2, AKIRIN2, JUN, FOS, FOSL1, NAB2, FOSB, ATF3, EGR1, NFKBIZ, ZC3H12A, IER3, JUNB, DUSP1, KLF9, IER2, ARC, FOSL2, EGR4, ZFP36, EGR2, NR4A1, EGR3, JUND, KLF10, KLF6, CEBPD -> Mixed, incl. AP-1 transcription factor, and Orphan nuclear receptor
NAB1, NR4A3, NR4A2, JUN, FOS, FOSL1, NAB2, FOSB, ATF3, EGR1, JUNB, DUSP1, KLF9, IER2, ARC, FOSL2, EGR4, EGR2, NR4A1, EGR3, JUND, KLF10, KLF6 -> Mixed, incl. AP-1 transcription factor, and Orphan nuclear receptor
NAB1, NR4A3, NR4A2, JUN, FOS, FOSL1, NAB2, FOSB, ATF3, EGR1, JUNB, DUSP1, IER2, FOSL2, EGR2, NR4A1, EGR3, JUND -> Mixed, incl. AP-1 transcription factor, and Orphan nuclear receptor
NR4A3, NR4A2, JUN, FOS, FOSL1, FOSB, ATF3, JUNB, DUSP1, FOSL2, NR4A1, JUND -> AP-1 transcription factor, and Orphan nuclear receptor
JUN, FOS, FOSL1, FOSB, JUNB, FOSL2, JUND -> Transcription factor AP-1 complex, and AP-1 transcription factor
NAB1, NAB2, EGR1, EGR2, EGR3 -> Early growth response, N-terminal, and Nab, N-terminal
AKIRIN2, NFKBIZ, ZC3H12A, IER3, ZFP36, CEBPD -> Mixed, incl. Akirin, and Negative regulation of cardiac muscle contraction
DDIT4, GADD45G, HUWE1, GADD45A, GADD45B, MAP3K4 -> Growth arrest and DNA damage-inducible protein GADD45, and RTP801-like
DUSP6, SPRY4, ETV4, PHLDA1, DUSP4 -> Interaction between PHLDA1 and AURKA, and Protein tyrosine/threonine phosphatase activity
CREBRF, ATF2, CREBBP, CREB1, CREB3L3, RPS6KA5, CRTC3, CREB3, SIK1, CREB3L4, SIK3, PRKD2, RPS6KA4, CREB3L2, EP300, SCGN, SIK2, CRTC2, KIDINS220, MAGI3, ENSBTAP00000057622, ATF1, CREB5, CRTC1, ENSBTAP00000066764, PRKD1, CREB3L1, PRKD3, CREM -> Mixed, incl. cAMP response element binding, and cAMP response element binding protein binding
CREBRF, ATF2, CREBBP, CREB1, CREB3L3, RPS6KA5, CREB3, CREB3L4, PRKD2, RPS6KA4, CREB3L2, EP300, KIDINS220, CREB5, PRKD1, CREB3L1, PRKD3 -> cAMP response element binding, and Protein kinase D signaling
ATF2, CREBBP, CREB1, CREB3L3, RPS6KA5, CREB3L4, RPS6KA4, CREB3L2, EP300, CREB5, CREB3L1 -> cAMP response element binding, and Zinc finger, TAZ-type
ATF2, CREBBP, CREB1, EP300, CREB5 -> Zinc finger, TAZ-type, and Facial nucleus development
CRTC3, SIK1, SIK2, CRTC2, CRTC1 -> Transducer of regulated CREB activity, middle domain, and Salt-Inducible kinase, catalytic domain
RXRB, NR1H2, ESR2, RARG, FKBP4, PGR, PPARA, HNF4G, SRC, GPS2, RARB, NR0B2, GREB1, RXRG, HDAC3, RXRA, GLIS1, AR, ESRRA, TLE3, FOXA1, NCOR1, NRIP1, FKBP5, NCOA1, EFS, NCOR2, NR1H3, RARA, CRABP2, ESRRG, NR3C2, TBL1XR1, NCOA3, NCOA2, THRA, GATA3, BCAR3, TBL1X, NR5A2, NR3C1, PML, THRB, ESR1 -> Nuclear Receptor transcription pathway, and NR1H2 and NR1H3-mediated signaling
RXRB, NR1H2, ESR2, RARG, FKBP4, PGR, PPARA, SRC, GPS2, RARB, GREB1, RXRG, HDAC3, RXRA, AR, TLE3, FOXA1, NCOR1, NRIP1, FKBP5, NCOA1, NCOR2, NR1H3, RARA, CRABP2, NR3C2, TBL1XR1, NCOA3, NCOA2, THRA, GATA3, TBL1X, NR3C1, PML, THRB, ESR1 -> Nuclear Receptor transcription pathway, and NR1H2 and NR1H3-mediated signaling
RXRB, NR1H2, RARG, PPARA, GPS2, RARB, RXRG, HDAC3, RXRA, NCOR1, NCOR2, NR1H3, RARA, CRABP2, TBL1XR1, THRA, TBL1X, PML, THRB -> NR1H2 and NR1H3-mediated signaling, and Retinoic acid receptor, DNA-binding domain
RXRB, NR1H2, PPARA, GPS2, HDAC3, RXRA, NCOR1, NCOR2, NR1H3, TBL1XR1, TBL1X -> NR1H2 and NR1H3-mediated signaling
GPS2, HDAC3, NCOR1, NCOR2, TBL1XR1, TBL1X -> NR1H2 and NR1H3-mediated signaling
RXRB, NR1H2, PPARA, RXRA, NR1H3 -> NR1H2 & NR1H3 regulate gene expression to control bile acid homeostasis
TRMT6, ELP3, RPUSD2, ELP4, ELP1, TYW3, RPUSD3, TYW1, PUS10, THG1L, ELP6, OSGEPL1, PUS1, TRIT1, PUS3, DUS2, NSUN2, NSUN3, METTL1, WDR6, ELP2, TYW5, TRMO, TRMT1, TRMT12, TRDMT1, LOC100297056, NSUN5, TRMT61A, FTSJ1, PUS7L, QTRT2, TRMT10B, CTU1, NSUN7, THUMPD1, FTSJ1-2, LCMT2, PUS7, ENSBTAP00000057053, QTRT1, YRDC, ELP5, THADA, URM1, TRMT5, TRMT2A, CTU2, MOCS3, RPUSD1, WDR4, CDKAL1, TRMT61B, TRNT1, CDK5RAP1 -> tRNA modification
TRMT6, RPUSD2, TYW3, RPUSD3, TYW1, PUS10, THG1L, OSGEPL1, PUS1, TRIT1, PUS3, DUS2, NSUN2, NSUN3, METTL1, WDR6, TYW5, TRMO, TRMT1, TRMT12, TRDMT1, NSUN5, TRMT61A, FTSJ1, PUS7L, QTRT2, TRMT10B, NSUN7, THUMPD1, FTSJ1-2, LCMT2, PUS7, QTRT1, YRDC, THADA, TRMT5, TRMT2A, RPUSD1, WDR4, CDKAL1, TRMT61B, TRNT1, CDK5RAP1 -> tRNA modification
RARG, RARB, RXRG, RARA, CRABP2, PML -> Retinoic acid receptor, DNA-binding domain, and Sumo-dependent protein binding
TRMT6, RPUSD2, RPUSD3, PUS10, THG1L, OSGEPL1, PUS1, TRIT1, PUS3, DUS2, NSUN2, NSUN3, METTL1, WDR6, TRMT1, TRDMT1, NSUN5, TRMT61A, FTSJ1, PUS7L, QTRT2, TRMT10B, NSUN7, THUMPD1, FTSJ1-2, PUS7, QTRT1, YRDC, THADA, TRMT5, TRMT2A, RPUSD1, WDR4, TRMT61B, TRNT1, CDK5RAP1 -> tRNA modification
ESR2, FKBP4, PGR, SRC, GREB1, AR, FKBP5, NCOA1, NR3C2, NCOA3, NCOA2, NR3C1, ESR1 -> Mixed, incl. Nuclear receptor coactivator, and Mammary gland branching involved in pregnancy
ESR2, SRC, AR, NCOA1, NCOA3, NCOA2, ESR1 -> Nuclear receptor coactivator, and Nuclear estrogen receptor activity
